DNA replication in Lacticaseibacillus paracasei ATCC 334

Class: Genetic information processing. Proteins placed by automatic annotation (unreviewed entries).

Member: ribonucleoside-diphosphate reductase (EC 1.17.4.1). Genes: LSEI_1469 (Q038X5), LSEI_1468 (Q038X6)
  a 2'-deoxyribonucleoside 5'-diphosphate + [thioredoxin]-disulfide + H2O = a ribonucleoside 5'-diphosphate + [thioredoxin]-dithiol [RHEA:23252]
